Flavobacterium_frigidarium_A4_bc51_testmultiplegenomes (TheMEMOLab/SalmonMicrobialGenomeAtlas_SMGA): Glyoxylate and dicarboxylate metabolism
Organism: Flavobacterium frigidarium
6 reactions and 9 genes.
The model file names no subsystems; reactions are grouped by the subsystem or pathway that their identifiers have in BiGG, VMH, KEGG or MetaCyc, so a group may be only a fragment of its pathway.

1. hydrogen peroxide hydrogen peroxide oxidoreductase, EC 1.11.1.21, 1.11.1.6
   2 H2O + O2 -> 2 Hydrogen peroxide  (cytosol)
   Genes: Flavobacterium_frigidarium_A4_bc51__testmultiplegenomes.RAST.CDS.293 or Flavobacterium_frigidarium_A4_bc51__testmultiplegenomes.RAST.CDS.1003 or Flavobacterium_frigidarium_A4_bc51__testmultiplegenomes.RAST.CDS.3167

2. 4 hydroxy 2 oxoglutarate glyoxylate lyase pyruvate forming, EC 4.1.3.16, 4.1.3.42
   4 Hydroxy 2 oxoglutarate <-> Pyruvate + Glyoxylate  (cytosol)
   Genes: Flavobacterium_frigidarium_A4_bc51__testmultiplegenomes.RAST.CDS.1024 and Flavobacterium_frigidarium_A4_bc51__testmultiplegenomes.RAST.CDS.1024

3. 10 Formyltetrahydrofolate amidohydrolase, EC 3.5.1.10
   H2O + 10-Formyltetrahydrofolate -> H+ + Formate + 5,6,7,8-Tetrahydrofolate  (cytosol)
   Genes: Flavobacterium_frigidarium_A4_bc51__testmultiplegenomes.RAST.CDS.1501

4. Formate NAD plus oxidoreductase, EC 1.17.1.9, 1.2.1.2
   NAD+ + Formate -> CO2 + NADH  (cytosol)
   Genes: Flavobacterium_frigidarium_A4_bc51__testmultiplegenomes.RAST.CDS.3197

5. 2 Phosphoglycolate phosphohydrolase, EC 3.1.3.18
   H2O + 2-Phosphoglycolate -> Phosphate + Glycolate  (cytosol)
   Genes: Flavobacterium_frigidarium_A4_bc51__testmultiplegenomes.RAST.CDS.398 or Flavobacterium_frigidarium_A4_bc51__testmultiplegenomes.RAST.CDS.1349

6. L glutamate ferredoxin oxidoreductase transaminating, EC 1.4.7.1
   2 L-Glutamate + 2 Oxidized ferredoxin <-> 2 H+ + 2-Oxoglutarate + L-Glutamine + 2 Reduced ferredoxin  (cytosol)
   Genes: Flavobacterium_frigidarium_A4_bc51__testmultiplegenomes.RAST.CDS.3329

Genes: Flavobacterium_frigidarium_A4_bc51__testmultiplegenomes.RAST.CDS.293, Flavobacterium_frigidarium_A4_bc51__testmultiplegenomes.RAST.CDS.1003, Flavobacterium_frigidarium_A4_bc51__testmultiplegenomes.RAST.CDS.3167, Flavobacterium_frigidarium_A4_bc51__testmultiplegenomes.RAST.CDS.1024, Flavobacterium_frigidarium_A4_bc51__testmultiplegenomes.RAST.CDS.3197, Flavobacterium_frigidarium_A4_bc51__testmultiplegenomes.RAST.CDS.1501, Flavobacterium_frigidarium_A4_bc51__testmultiplegenomes.RAST.CDS.398, Flavobacterium_frigidarium_A4_bc51__testmultiplegenomes.RAST.CDS.1349, Flavobacterium_frigidarium_A4_bc51__testmultiplegenomes.RAST.CDS.3329